D-alanine biosynthesis in Rufibacter immobilis

Class: Amino-acid biosynthesis. Proteins placed by automatic annotation (unreviewed entries).

Sub-pathway: D-alanine from L-alanine
Step 1 of 1: alanine racemase (EC 5.1.1.1). Genes: EFA69_12185 (A0A3M9MXY9)
  L-alanine = D-alanine [RHEA:20249]
